# Protein modification > lipidation > glycophosphatidylinositol (GPI) anchor addition > GPI pre-assembly > mannosyltransferase-I complex

Organism: Punica granatum
Source: MapMan bin assignment (PLAZA 5.0)

Protein modification > lipidation > glycophosphatidylinositol (GPI) anchor addition > GPI pre-assembly > mannosyltransferase-I complex > alpha-1,4-mannosyltransferase component PIG-M (1):
PGR004G0790

Protein modification > lipidation > glycophosphatidylinositol (GPI) anchor addition > GPI pre-assembly > mannosyltransferase-I complex > stabilizing component PIG-X (1):
PGR042G2438

Identifier: 18.3.4.1.3
Parent bin: Protein modification > lipidation > glycophosphatidylinositol (GPI) anchor addition > GPI pre-assembly
Child terms with annotated genes: Protein modification > lipidation > glycophosphatidylinositol (GPI) anchor addition > GPI pre-assembly > mannosyltransferase-I complex > alpha-1,4-mannosyltransferase component PIG-M (1); Protein modification > lipidation > glycophosphatidylinositol (GPI) anchor addition > GPI pre-assembly > mannosyltransferase-I complex > stabilizing component PIG-X (1)
